Pathway: Sphingolipid metabolism - Cellulomonas fimi
KEGG pathway cfi00600
Organism: Cellulomonas fimi (Prokaryotes > Bacteria > Actinomycetota > Cellulomonas)
Genes are placed on KEGG's reference pathway by orthology. The organism may not use every step.
Class: Metabolism > Lipid metabolism

Reactions
* Digalactosylceramide => Galactosylceramide. Digalactosylceramide + H2O <=> Galactosylceramide + D-Galactose (R04019, EC 3.2.1.22). Catalysed by alpha-galactosidase: Celf_2718, Celf_2769.
* Lactosylceramide => Glucosylceramide. Lactosylceramide + H2O <=> Glucosylceramide + D-Galactose (R03355, EC 3.2.1.23). Catalysed by beta-galactosidase: Celf_3626.
* Gangliotriaosylceramide-II3 sulfate => Lactosylceramide sulfate. Gangliotriaosylceramide-II3 sulfate + H2O <=> Lactosylceramide sulfate + N-Acetyl-D-galactosamine (R12963, EC 3.2.1.52). Catalysed by hexosaminidase: Celf_3081.
* Globoside => alpha-D-Galactosyl-(1->4)-beta-D-galactosyl-(1->4)-beta-D-glucosyl-(1<->1)-ceramide. alpha-D-Galactosyl-(1->4)-beta-D-galactosyl-(1->4)-beta-D-glucosyl-(1<->1)-ceramide + N-Acetyl-D-galactosamine <=> Globoside + H2O (R04184, EC 3.2.1.52). Catalysed by hexosaminidase: Celf_3081.
* alpha-D-Galactosyl-(1->4)-beta-D-galactosyl-(1->4)-beta-D-glucosyl-(1<->1)-ceramide => Lactosylceramide. alpha-D-Galactosyl-(1->4)-beta-D-galactosyl-(1->4)-beta-D-glucosyl-(1<->1)-ceramide + H2O <=> D-Galactose + Lactosylceramide (R03618, EC 3.2.1.22). Catalysed by alpha-galactosidase: Celf_2718, Celf_2769.
* N-Acetyl-D-galactosaminyl-(N-acetylneuraminyl)-D-galactosyl-D-glucosylceramide => GM3. N-Acetyl-D-galactosaminyl-(N-acetylneuraminyl)-D-galactosyl-D-glucosylceramide + H2O <=> GM3 + N-Acetyl-D-galactosamine (R04586, EC 3.2.1.52). Catalysed by hexosaminidase: Celf_3081.
* GA2 => Lactosylceramide. GA2 + H2O <=> Lactosylceramide + N-Acetyl-D-galactosamine (R03492, EC 3.2.1.52). Catalysed by hexosaminidase: Celf_3081.

Other genes on the map
* Celf_0438: Ricin
